DNA damage response > DNA damage sensing and signalling
Citrus clementina, MapMan bin assignment (PLAZA 5.0)

Identifier: 14.1
Parent bin: DNA damage response
Child terms with annotated genes: DNA damage response > DNA damage sensing and signalling > DNA double-strand break response kinase (ATM) (1); DNA damage response > DNA damage sensing and signalling > DNA damage response regulator (SOG1) (2); DNA damage response > DNA damage sensing and signalling > DNA damage checkpoint activation (18)

DNA damage response > DNA damage sensing and signalling > DNA double-strand break response kinase (ATM) (1):
- LOC18047376 (serine/threonine-protein kinase ATM)

DNA damage response > DNA damage sensing and signalling > DNA damage response regulator (SOG1) (2):
LOC18044024, LOC18051196

DNA damage response > DNA damage sensing and signalling > DNA damage checkpoint activation (18):
- LOC18036078 (uncharacterized LOC18036078)
- LOC18040947 (uncharacterized LOC18040947)
- Ciclev10026990m.g
- Ciclev10026188m.g
- LOC18036129 (uncharacterized LOC18036129)
- Ciclev10027407m.g
- LOC18040419 (cell cycle checkpoint control protein RAD9A)
- Ciclev10003500m.g
- LOC18037347 (cell cycle checkpoint protein RAD17)
- Ciclev10003621m.g
- LOC18036283 (uncharacterized LOC18036283)
- LOC18042851 (DNA topoisomerase 2-binding protein 1)
- Ciclev10027054m.g
- LOC18043603 (uncharacterized LOC18043603)
- LOC18034260 (serine/threonine-protein kinase ATR)
- Ciclev10027055m.g
- Ciclev10027644m.g
- LOC18036231 (uncharacterized LOC18036231)
